# RNA degradation - Lethenteron reissneri (Far Eastern brook lamprey)
KEGG pathway lrj03018
Organism: Lethenteron reissneri (Far Eastern brook lamprey) (Eukaryotes > Animals > other Vertebrates > Jawless fishes)
Genes are placed on KEGG's reference pathway by orthology. The organism may not use every step.
Class: Genetic Information Processing > Folding, sorting and degradation

Interactions and regulation (reference wiring, genes placed by orthology)
* Key: -> activation, -| inhibition, => induced expression, =| repressed expression, --- binding, -+- dissociation, ..> indirect effect, -/- lost interaction, ... state change.
* PAN2 --- PAN3
* 133347279 [PABPC]/133349095 [PABPC]/133353398 [PABPC] --- 133340623 [TOB] group (133340623 [TOB], 133342073 [TOB], 133351601 [TOB], 133355591 [TOB])
* 133347279 [PABPC]/133349095 [PABPC]/133353398 [PABPC] -> PAN3 (binding/association)

Genes
* 133344897: ATP-dependent 6-phosphofructokinase, platelet type-like [K00850; EC 2.7.1.11]
* 133345866: LOW QUALITY PROTEIN: ATP-dependent 6-phosphofructokinase, platelet type-like [K00850; EC 2.7.1.11]
* 133349662: LOW QUALITY PROTEIN: ATP-dependent 6-phosphofructokinase, platelet type-like [K00850; EC 2.7.1.11]
* PNPT1 (133341320): polyribonucleotide nucleotidyltransferase 1, mitochondrial [K00962; EC 2.7.7.8]
* 133342179: poly(A)-specific ribonuclease PNLDC1-like [K01148; EC 3.1.13.4]
* 133347626: poly(A)-specific ribonuclease PARN-like [K01148; EC 3.1.13.4]
* 133340917: alpha-enolase-like [K01689; EC 4.2.1.11]
* 133348587: alpha-enolase-like [K01689; EC 4.2.1.11]
* 133351030: enolase [K01689; EC 4.2.1.11]
* 133350752: terminal nucleotidyltransferase 4A-like [K03514; EC 2.7.7.19]
* 133342968: exosome complex component RRP45-like [K03678]
* 133342979: exosome complex component RRP45-like [K03678]
* EXOSC2 (133354778): exosome complex component RRP4 [K03679]
* EXOSC3 (133346294): exosome complex component RRP40 [K03681]
* 133343407: LOW QUALITY PROTEIN: stress-70 protein, mitochondrial-like [K04043]
* HSPD1 (133356332): 60 kDa heat shock protein, mitochondrial [K04077; EC 5.6.1.7]
* EXOSC1 (133345488): exosome complex component CSL4 [K07573]
* 133351344: CCR4-NOT transcription complex subunit 4-like isoform X1 [K10643; EC 2.3.2.27]
* 133351361: CCR4-NOT transcription complex subunit 4-like isoform X1 [K10643; EC 2.3.2.27]
* EXOSC4 (133350903): exosome complex component RRP41 [K11600]
* PAN2 (133349801): PAN2-PAN3 deadenylation complex catalytic subunit PAN2 [K12571; EC 3.1.13.4]
* PAN3 (133350043): LOW QUALITY PROTEIN: PAN2-PAN3 deadenylation complex subunit PAN3 [K12572]
* 133345226: CCR4-NOT transcription complex subunit 3-like isoform X1 [K12580]
* 133345964: CCR4-NOT transcription complex subunit 3-like isoform X1 [K12580]
* 133347987: CCR4-NOT transcription complex subunit 3-like isoform X1 [K12580]
* DCPS (133361217): m7GpppX diphosphatase [K12584; EC 3.6.1.59]
* 133357692: exosome complex exonuclease RRP44-like [K12585; EC 3.1.13.-]
* 133357693: exosome complex exonuclease RRP44-like [K12585; EC 3.1.13.-]
* EXOSC6 (133348040): exosome complex component MTR3 [K12587]
* EXOSC7 (133350972): exosome complex component RRP42 [K12589]
* 133350997: exosome complex component RRP42-like [K12589]
* EXOSC5 (133356196): exosome complex component RRP46 [K12590]
* EXOSC10 (133348569): exosome complex component 10 isoform X1 [K12591; EC 3.1.13.-]
* C1D (133343941): LOW QUALITY PROTEIN: nuclear nucleic acid-binding protein C1D [K12592]
* ZCCHC7 (133350663): zinc finger CCHC domain-containing protein 7 [K12597]
* 133352042: exosome RNA helicase MTR4-like [K12598; EC 5.6.2.6]
* MTREX (133358972): exosome RNA helicase MTR4 [K12598; EC 5.6.2.6]
* 133354608: superkiller complex protein 2-like [K12599; EC 5.6.2.6]
* 133354712: superkiller complex protein 2-like [K12599; EC 5.6.2.6]
* SKIC3 (133354071): LOW QUALITY PROTEIN: superkiller complex protein 3 [K12600]
* SKIC8 (133343719): superkiller complex protein 8 [K12602]
* 133354538: CCR4-NOT transcription complex subunit 6-like [K12603; EC 3.1.13.4]
* CNOT1 (133340393): CCR4-NOT transcription complex subunit 1 isoform X1 [K12604]
* CNOT2 (133343384): CCR4-NOT transcription complex subunit 2 [K12605]
* CNOT9 (133346019): CCR4-NOT transcription complex subunit 9 isoform X1 [K12606]
* CNOT10 (133350984): CCR4-NOT transcription complex subunit 10 isoform X1 [K12607]
* DCP1B (133342641): mRNA-decapping enzyme 1B isoform X1 [K12611; EC 3.-.-.-]
* DCP2 (133360604): m7GpppN-mRNA hydrolase [K12613; EC 3.6.1.62]
* DDX6 (133342109): probable ATP-dependent RNA helicase DDX6 [K12614; EC 5.6.2.7]
* EDC3 (133347699): LOW QUALITY PROTEIN: enhancer of mRNA-decapping protein 3 [K12615]
* EDC4 (133340246): enhancer of mRNA-decapping protein 4 [K12616]
* XRN1 (133339625): 5'-3' exoribonuclease 1 isoform X1 [K12618; EC 3.1.13.-]
* XRN2 (133356166): 5'-3' exoribonuclease 2 isoform X1 [K12619; EC 3.1.13.-]
* LSM1 (133343554): U6 snRNA-associated Sm-like protein LSm1 isoform X1 [K12620]
* 133360031: U6 snRNA-associated Sm-like protein LSm2 [K12621]
* 133360032: U6 snRNA-associated Sm-like protein LSm2 [K12621]
* LSM3 (133356549): U6 snRNA-associated Sm-like protein LSm3 [K12622]
* LSM5 (133344476): U6 snRNA-associated Sm-like protein LSm5 [K12624]
* LSM6 (133346297): U6 snRNA-associated Sm-like protein LSm6 [K12625]
* 133357014: U6 snRNA-associated Sm-like protein LSm6 [K12625]
* 133346762: U6 snRNA-associated Sm-like protein LSm7 [K12626]
* 133355103: U6 snRNA-associated Sm-like protein LSm7 [K12626]
* 133355116: U6 snRNA-associated Sm-like protein LSm7 [K12626]
* LSM8 (133355595): LSM8 homolog, U6 small nuclear RNA associated [K12627]
* 133347279: polyadenylate-binding protein 1-like [K13126]
* 133349095: polyadenylate-binding protein 1-like [K13126]
* 133353398: polyadenylate-binding protein 1-like isoform X1 [K13126]
* DHX36 (133351172): ATP-dependent DNA/RNA helicase DHX36 [K14442; EC 5.6.2.6]
* 133340623: protein Tob1-like [K14443]
* 133342073: protein BTG3-like [K14443]
* 133351601: protein BTG1-like [K14443]
* 133355591: protein BTG1-like [K14443]
* DIS3L (133346724): DIS3-like exonuclease 1 isoform X1 [K18681; EC 3.1.13.-]
